A KEGG organism pathway
Organism: Streptomyces xiamenensis (Prokaryotes > Bacteria > Actinomycetota > Streptomyces)
Projected from a reference pathway through KEGG orthologs, so not all of it need apply to this organism.

[Reaction sequence 1 (genes listed for only part of it)]
(1) dTDP-4-oxo-6-deoxy-D-glucose => dTDP-3,4-dioxo-2,6-dideoxy-D-glucose. dTDP-4-oxo-6-deoxy-D-glucose <=> dTDP-3,4-dioxo-2,6-dideoxy-D-glucose + H2O (R05518, EC 4.2.1.159). Catalysed by dTDP-4-dehydro-6-deoxy-alpha-D-glucopyranose 2,3-dehydratase: SXIM_35760.
(2) dTDP-3,4-dioxo-2,6-dideoxy-D-glucose => dTDP-3-amino-2,3,6-trideoxy-4-keto-D-glucose. dTDP-3,4-dioxo-2,6-dideoxy-D-glucose + L-Glutamate <=> dTDP-3-amino-2,3,6-trideoxy-4-keto-D-glucose + 2-Oxoglutarate (R06631, EC 2.6.1.-). Catalysed by dTDP-3-amino-2,3,6-trideoxy-4-keto-D-glucose/dTDP-3-amino-3,4,6-trideoxy-alpha-D-glucose/dTDP-2,6-dideoxy-D-kanosamine transaminase: SXIM_35740.
(3) dTDP-3-amino-2,3,6-trideoxy-4-keto-D-glucose => dTDP-3-N,N-dimethylamino-2,3,6-trideoxy-4-keto-D-glucose. Reaction R11045. No gene is listed for this step.
(4) dTDP-3-N,N-dimethylamino-2,3,6-trideoxy-4-keto-D-glucose <=> dTDP-3-N,N-dimethylamino-4-oxo-2,3,6-trideoxy-L-allose (R11046, EC 5.1.3.-). Catalysed by 5-epimerase: SXIM_35750.
(5) dTDP-3-N,N-dimethylamino-4-oxo-2,3,6-trideoxy-L-allose => dTDP-L-megosamine. Reaction R11047. No gene is listed for this step.

[Reaction sequence 2 (genes listed for only part of it)]
(1) dTDP-4-oxo-6-deoxy-D-glucose => dTDP-4-amino-4,6-dideoxy-D-glucose. dTDP-4-amino-4,6-dideoxy-D-glucose + 2-Oxoglutarate <=> dTDP-4-oxo-6-deoxy-D-glucose + L-Glutamate (R02773, EC 2.6.1.33). Catalysed by dTDP-4-amino-4,6-dideoxy-D-glucose transaminase: SXIM_35940.
(2) dTDP-4-amino-4,6-dideoxy-D-glucose => dTDP-3-oxo-4,6-dideoxy-D-glucose. Reaction R08583. No gene is listed for this step.
(3) dTDP-3-oxo-4,6-dideoxy-D-glucose => dTDP-3-amino-3,4,6-trideoxy-D-glucose. dTDP-3-oxo-4,6-dideoxy-D-glucose + L-Glutamate <=> dTDP-3-amino-3,4,6-trideoxy-D-glucose + 2-Oxoglutarate (R06426, EC 2.6.1.106). Catalysed by dTDP-3-amino-2,3,6-trideoxy-4-keto-D-glucose/dTDP-3-amino-3,4,6-trideoxy-alpha-D-glucose/dTDP-2,6-dideoxy-D-kanosamine transaminase: SXIM_35740.
(4) dTDP-3-amino-3,4,6-trideoxy-D-glucose => dTDP-D-desosamine. Reaction R06427. No gene is listed for this step.

[Reaction sequence 3 (genes listed for only part of it)]
(1) D-Glucose 1-phosphate => dTDP-glucose. dTTP + D-Glucose 1-phosphate <=> Diphosphate + dTDP-glucose (R02328, EC 2.7.7.24). Catalysed by glucose-1-phosphate thymidylyltransferase: SXIM_35700.
(2) dTDP-glucose => dTDP-4-oxo-6-deoxy-D-glucose. dTDP-glucose <=> dTDP-4-oxo-6-deoxy-D-glucose + H2O (R06513, EC 4.2.1.46). Catalysed by dTDP-glucose 4,6-dehydratase: SXIM_35950.
(3) dTDP-4-oxo-6-deoxy-D-glucose => dTDP-4-dehydro-beta-L-rhamnose. Reaction R06514. No gene is listed for this step.
(4) dTDP-4-dehydro-beta-L-rhamnose => dTDP-L-rhamnose. Reaction R02777. No gene is listed for this step.

[Further reactions]
* dTDP-3-methyl-4-oxo-2,6-dideoxy-D-glucose <=> dTDP-3-methyl-4-oxo-2,6-dideoxy-L-allose (R08934, EC 5.1.3.-). Catalysed by 5-epimerase: SXIM_35750.
* dTDP-4-oxo-2,6-dideoxy-D-allose <=> dTDP-4-oxo-2,6-dideoxy-L-mannose (R06433, EC 5.1.3.-). Catalysed by 5-epimerase: SXIM_35750.
* dTDP-3,4-dioxo-2,6-dideoxy-D-glucose => dTDP-4-oxo-2,6-dideoxy-D-glucose. dTDP-3,4-dioxo-2,6-dideoxy-D-glucose + NADPH + H+ <=> dTDP-4-oxo-2,6-dideoxy-D-glucose + NADP+ (R05526, EC 1.1.1.384). Catalysed by dTDP-3,4-didehydro-2,6-dideoxy-alpha-D-glucose 3-reductase: SXIM_35770.
* dTDP-3-oxo-2,6-dideoxy-D-glucose <=> dTDP-2,6-dideoxy-D-kanosamine (R08928). Catalysed by dTDP-3-amino-2,3,6-trideoxy-4-keto-D-glucose/dTDP-3-amino-3,4,6-trideoxy-alpha-D-glucose/dTDP-2,6-dideoxy-D-kanosamine transaminase: SXIM_35740.

The pathway described above: Polyketide sugar unit biosynthesis - Streptomyces xiamenensis
KEGG pathway sxi00523
Class: Metabolism > Metabolism of terpenoids and polyketides
